MapMan bin: Cell wall organisation > sporopollenin > biosynthesis > hydroxyalkyl alpha-pyrone synthase
Species: Sequoiadendron giganteum
Database: MapMan bin assignment (PLAZA 5.0)
Identifier: 21.8.1.5
Parent bin: Cell wall organisation > sporopollenin > biosynthesis

Genes assigned to this bin (1):
- SEGI_38848
